Protein biosynthesis > organelle machinery > mitochondrial ribosome > large ribosomal subunit proteome > component mtRPL17
Arabidopsis thaliana, MapMan bin assignment (PLAZA 5.0)

Identifier: 17.7.1.1.16
Parent bin: Protein biosynthesis > organelle machinery > mitochondrial ribosome > large ribosomal subunit proteome

Genes assigned to this bin (2):
- AT5G09770 (Ribosomal protein L17 family protein)
- AT5G64650 (Ribosomal protein L17 family protein)
